Organism: Peteryoungia ipomoeae. Proteins placed by automatic annotation (unreviewed entries).

Other members. Genes: FAA97_08820 (A0A4S8P1Z4)

Pathway: purine nucleoside salvage (purine metabolism) in Peteryoungia ipomoeae.
